LOC104806143 targets
Tarenaya hassleriana, PlantRegMap

Product: ethylene-responsive transcription factor ERF091
Method: promoter motif matches that lie in conserved elements or pass the FunTFBS conservation filter

Targets with a functional binding site (FunTFBS) (415):
LOC104798512, LOC104798558, LOC104798647, LOC104798681, LOC104798861, LOC104798892, LOC104799035, LOC104799367, LOC104799475, LOC104799540, LOC104799557, LOC104799660, LOC104799672, LOC104799782, LOC104799787, LOC104799999, LOC104800128, LOC104800297, LOC104800441, LOC104800654, LOC104800708, LOC104800798, LOC104800836, LOC104800928, LOC104800929,
LOC104800968, LOC104800981, LOC104800996, LOC104801019, LOC104801020, LOC104801178, LOC104801201, LOC104801266, LOC104801337, LOC104801545, LOC104801689, LOC104801718, LOC104801723, LOC104801800, LOC104801983, LOC104802120, LOC104802138, LOC104802212, LOC104802252, LOC104802261, LOC104802269, LOC104802271, LOC104802307, LOC104802376, LOC104802393,
LOC104802444, LOC104802457, LOC104802481, LOC104802565, LOC104802594, LOC104802670, LOC104802676, LOC104802677, LOC104802696, LOC104802698, LOC104802714, LOC104802716, LOC104802866, LOC104802959, LOC104802966, LOC104802977, LOC104803044, LOC104803061, LOC104803077, LOC104803098, LOC104803140, LOC104803330, LOC104803387, LOC104803504, LOC104803607,
LOC104803678, LOC104803831, LOC104803835, LOC104804098, LOC104804108, LOC104804379, LOC104804455, LOC104804554, LOC104804641, LOC104804771, LOC104804901, LOC104804908, LOC104804938, LOC104805057, LOC104805069, LOC104805088, LOC104805322, LOC104805327, LOC104805328, LOC104805341, LOC104805368, LOC104805500, LOC104805502, LOC104805534, LOC104805563,
LOC104805648, LOC104805660, LOC104805693, LOC104805710, LOC104805711, LOC104805794, LOC104805917, LOC104806112, LOC104806201, LOC104806226, LOC104806340, LOC104806600, LOC104806697, LOC104806766, LOC104806815, LOC104806832, LOC104806877, LOC104807012, LOC104807025, LOC104807175, LOC104807277, LOC104807341, LOC104807342, LOC104807420, LOC104807581,
LOC104807688, LOC104807863, LOC104807894, LOC104807906, LOC104807944, LOC104808063, LOC104808134, LOC104808324, LOC104808362, LOC104808395, LOC104808679, LOC104808728, LOC104808802, LOC104808814, LOC104808819, LOC104808888, LOC104808948, LOC104809412, LOC104809571, LOC104809612, LOC104809701, LOC104809762, LOC104809973, LOC104810150, LOC104810296,
LOC104810317, LOC104810374, LOC104810462, LOC104810619, LOC104810643, LOC104810821, LOC104811063, LOC104811064, LOC104811074, LOC104811183, LOC104811284, LOC104811378, LOC104811423, LOC104811445, LOC104811527, LOC104811615, LOC104811694, LOC104811741, LOC104811787, LOC104811850, LOC104811885, LOC104811925, LOC104812077, LOC104812097, LOC104812116,
LOC104812283, LOC104812351, LOC104812397, LOC104812399, LOC104812416, LOC104812499, LOC104812649, LOC104812737, LOC104812740, LOC104812911, LOC104812943, LOC104813257, LOC104813311, LOC104813352, LOC104813392, LOC104813429, LOC104813480, LOC104813483, LOC104813491, LOC104813525, LOC104813578, LOC104813608, LOC104813659, LOC104813669, LOC104813677,
LOC104813729, LOC104813790, LOC104813896, LOC104814106, LOC104814232, LOC104814268, LOC104814295, LOC104814335, LOC104814352, LOC104814374, LOC104814403, LOC104814445, LOC104814450, LOC104814455, LOC104814456, LOC104814578, LOC104814595, LOC104814610, LOC104814699, LOC104814866, LOC104814902, LOC104815084, LOC104815109, LOC104815286, LOC104815365,
LOC104815405, LOC104815410, LOC104815435, LOC104815832, LOC104815868, LOC104815959, LOC104815960, LOC104815979, LOC104816018, LOC104816038, LOC104816106, LOC104816140, LOC104816218, LOC104816340, LOC104816419, LOC104816547, LOC104816605, LOC104816757, LOC104816779, LOC104816803, LOC104816831, LOC104816946, LOC104817007, LOC104817071, LOC104817170,
LOC104817239, LOC104817444, LOC104817462, LOC104817589, LOC104817606, LOC104817664, LOC104817721, LOC104817784, LOC104817787, LOC104817853, LOC104817949, LOC104818100, LOC104818103, LOC104818120, LOC104818285, LOC104818354, LOC104818435, LOC104818436, LOC104818439, LOC104818531, LOC104818638, LOC104818640, LOC104818678, LOC104818700, LOC104818788,
LOC104818953, LOC104818989, LOC104819171, LOC104819237, LOC104819242, LOC104819257, LOC104819306, LOC104819339, LOC104819699, LOC104819712, LOC104819766, LOC104819797, LOC104819835, LOC104819837, LOC104820013, LOC104820107, LOC104820134, LOC104820155, LOC104820189, LOC104820195, LOC104820211, LOC104820361, LOC104820363, LOC104820431, LOC104820442,
LOC104820511, LOC104820512, LOC104820513, LOC104820515, LOC104820621, LOC104820719, LOC104820749, LOC104820847, LOC104820938, LOC104821006, LOC104821245, LOC104821246, LOC104821288, LOC104821312, LOC104821313, LOC104821522, LOC104821570, LOC104821822, LOC104821837, LOC104821933, LOC104822041, LOC104822120, LOC104822240, LOC104822346, LOC104822364,
LOC104822400, LOC104822419, LOC104822486, LOC104822514, LOC104822659, LOC104822698, LOC104822714, LOC104822720, LOC104822781, LOC104822827, LOC104822884, LOC104822889, LOC104822893, LOC104823064, LOC104823119, LOC104823194, LOC104823221, LOC104823257, LOC104823362, LOC104823502, LOC104823578, LOC104823621, LOC104823651, LOC104823893, LOC104823895,
LOC104823905, LOC104824096, LOC104824123, LOC104824375, LOC104824406, LOC104824423, LOC104824436, LOC104824499, LOC104824517, LOC104824523, LOC104824538, LOC104824545, LOC104824608, LOC104824669, LOC104824672, LOC104824697, LOC104825031, LOC104825032, LOC104825079, LOC104825083, LOC104825298, LOC104825307, LOC104825308, LOC104825466, LOC104825516,
LOC104825579, LOC104825703, LOC104825729, LOC104825805, LOC104825820, LOC104825863, LOC104825909, LOC104825961, LOC104826006, LOC104826151, LOC104826160, LOC104826213, LOC104826276, LOC104826314, LOC104826332, LOC104826408, LOC104826447, LOC104826902, LOC104826907, LOC104826957, LOC104826981, LOC104827036, LOC104827052, LOC104827053, LOC104827077,
LOC104827164, LOC104827270, LOC104827282, LOC104827390, LOC104827402, LOC104827412, LOC104827451, LOC104827465, LOC104827476, LOC104827734, TRNAE-CUC, TRNAK-CUU, TRNAM-CAU, TRNAQ-UUG, TRNAS-CGA

Targets with a motif in a conserved element (1034):
LOC104816151, LOC104800512, LOC104820918, LOC104822005, LOC104802628, LOC104814781, LOC104803899, LOC104826604, LOC104809373, LOC104803866, LOC104822069, LOC104805951, LOC104826390, LOC104801767, LOC104819409, LOC104801083, LOC104819524, LOC104815005, LOC104818815, LOC104805953, LOC104798887, LOC104811602, LOC104818075, LOC104821805, LOC104812764,
LOC104816380, LOC104803963, LOC104813156, LOC104807599, LOC104820947, LOC104803514, LOC104799080, LOC104813998, LOC104819979, LOC104816122, LOC104802176, LOC104820269, LOC104812059, LOC104825016, LOC104806195, LOC104807930, LOC104805329, LOC104801571, LOC104814709, LOC104800772, LOC104804003, LOC104818255, LOC104821520, LOC104821276, LOC104825644,
LOC104821334, LOC104805177, LOC104823219, LOC104817315, LOC104807433, LOC104827599, LOC104817907, LOC104815938, LOC104802322, TRNAI-AAU, LOC104819875, LOC104809568, LOC104815752, LOC104822067, LOC104813681, LOC104816292, LOC104824854, LOC104816217, LOC104825152, LOC104823151, TRNAG-CCC, LOC104804585, LOC104813385, LOC104824893, LOC104800677,
LOC104816536, LOC104820649, LOC104817235, LOC104800170, LOC104820150, LOC104807330, LOC104816454, LOC104826923, LOC104805189, LOC104800034, LOC104821383, LOC104819098, LOC104803214, LOC104811627, LOC104827698, LOC104800195, LOC104808262, LOC104806140, LOC104807807, LOC104827577, TRNAG-UCC, LOC104822494, LOC104817470, LOC104802181, LOC104803271,
LOC104823904, LOC104805277, LOC104826066, LOC104812753, LOC104815572, LOC104807337, LOC104810068, LOC104812475, LOC104800207, LOC104807244, LOC104809592, LOC104811620, LOC104802988, LOC104822270, LOC104812856, LOC104826874, LOC104800943, LOC104800966, LOC104808127, LOC104809944, LOC104813029, LOC104805058, LOC104808815, LOC104820951, LOC104824948,
LOC104815594, LOC104802761, LOC104802831, LOC104802321, LOC104815257, LOC104816553, LOC104809845, LOC104822074, LOC104816386, LOC104802833, LOC104814247, LOC104799905, LOC104816537, LOC104817254, LOC104815437, LOC104805984, LOC104818243, LOC104799848, LOC104820926, LOC104811280, LOC104816105, LOC104819855, LOC104818422, LOC104815363, LOC104823449,
LOC104805680, LOC104807590, LOC104818994, LOC104814926, LOC104809107, LOC104821001, LOC104821558, TRNAS-UGA, LOC104827121, LOC104812094, LOC104819209, LOC104822843, LOC104821663, LOC104815470, LOC104809909, LOC104826986, LOC104805974, LOC104810344, LOC104814011, LOC104816696, LOC104805293, LOC104817481, LOC104804279, LOC104820981, LOC104816178,
LOC104816036, LOC104801212, LOC104810493, LOC104813534, LOC104799322, LOC104816394, LOC104815997, LOC104801439, LOC104825809, LOC104824234, LOC104798618, LOC104821186, LOC104798416, LOC104819304, LOC104811646, LOC104810398, LOC104821725, LOC104825586, LOC104811867, LOC104821244, LOC104799691, LOC104826091, LOC104810464, LOC104800775, LOC104826106,
LOC104814223, LOC104824465, LOC104804789, LOC104804821, LOC104801159, LOC104821693, LOC104800768, LOC104798675, LOC104806727, LOC104823292, LOC104822536, LOC104813431, LOC104804979, LOC104799814, LOC104812144, LOC104806422, LOC104806748, LOC104802967, LOC104805188, LOC104823505, LOC104809418, LOC104814077, LOC104827422, LOC104827674, LOC104825919,
LOC104814472, LOC104819550, LOC104804817, LOC104819557, LOC104799965, LOC104816395, LOC104807441, LOC104808765, LOC104818420, LOC104801195, LOC104824401, LOC104822689, LOC104811613, LOC104817982, LOC104820911, LOC104812479, TRNAL-CAA, LOC104819155, LOC104801884, LOC104809318, LOC104802266, LOC104814798, LOC104813826, LOC104800942, LOC104814183,
LOC104812803, LOC104817435, LOC104804583, LOC104801888, LOC104817781, LOC104809755, LOC104803956, LOC104812023, LOC104809661, LOC104806587, LOC104819691, LOC104803743, LOC104807405, LOC104806115, LOC104823676, LOC104808722, LOC104810321, LOC104809581, LOC104806407, LOC104814098, LOC104818652, LOC104799813, LOC104813509, LOC104826842, LOC104810329,
LOC104809791, LOC104821911, LOC104798952, LOC104825305, LOC104809173, LOC104800213, LOC104799828, LOC104818086, LOC104804457, LOC104803965, LOC104801288, LOC104801488, LOC104815513, LOC104810535, LOC104806805, LOC104803689, LOC104813620, LOC104826597, LOC104818339, LOC104803509, LOC104820506, LOC104809305, LOC104808357, LOC104808725, LOC104824318,
LOC104824471, LOC104817488, LOC104826946, LOC104823972, LOC104814093, LOC104815990, LOC104806130, LOC104816387, LOC104820845, LOC104811920, LOC104822313, LOC104808204, LOC104816193, LOC104813489, LOC104806292, LOC104813619, LOC104817356, LOC104822725, LOC104813432, LOC104798563, LOC104801011, LOC104821367, LOC104802153, LOC104808887, LOC104801766,
LOC104824094, LOC104808828, TRNAT-AGU, LOC104809006, LOC104810820, LOC104814958, LOC104811645, LOC104817545, LOC104799376, LOC104818504, LOC104801547, LOC104818284, LOC104806999, LOC104802506, LOC104804192, LOC104801760, LOC104824599, LOC104799744, LOC104823306, LOC104805952, LOC104814557, LOC104809646, LOC104811248, LOC104799148, LOC104800423,
LOC104804589, LOC104812669, LOC104804095, LOC104798960, LOC104810436, LOC104823080, LOC104809970, LOC104807838, LOC104815151, LOC104816221, LOC104809679, LOC104813229, LOC104824894, LOC104824060, LOC104804257, LOC104799616, LOC104812052, LOC104824384, LOC104825310, LOC104826452, LOC104809433, LOC104813542, LOC104810454, LOC104821028, LOC104812225,
LOC104814783, LOC104801997, LOC104820662, LOC104816011, LOC104824554, LOC104809004, LOC104815935, LOC104816820, LOC104827618, LOC104818837, LOC104806852, LOC104810346, LOC104808097, LOC104818455, LOC104805867, LOC104798369, LOC104818220, LOC104822804, LOC104821203, LOC104800866, LOC104816839, LOC104812616, LOC104800526, LOC104810134, LOC104811692,
LOC104812693, LOC104816842, LOC104822738, LOC104823077, LOC104814449, LOC104806296, LOC104803550, LOC104799697, LOC104799932, LOC104826309, LOC104826781, LOC104810271, LOC104822311, LOC104817665, LOC104825629, LOC104814839, LOC104801296, LOC104811804, LOC104815871, LOC104798677, LOC104817461, LOC104810738, LOC104798555, LOC104823265, LOC104798688,
LOC104815126, LOC104809641, LOC104804352, LOC104804869, LOC104820110, LOC104823233, LOC104807711, LOC104801085, LOC104812845, LOC104800260, LOC104803317, LOC104822078, LOC104805578, LOC104801680, LOC104815521, LOC104817472, LOC104817844, LOC104803235, LOC104827018, LOC104808023, LOC104801691, LOC104811618, LOC104807241, LOC104801284, LOC104820162,
LOC104823304, LOC104813512, LOC104812126, LOC104827123, LOC104805469, LOC104803863, LOC104826038, LOC104803280, LOC104805474, LOC104821249, LOC104800992, LOC104809288, LOC104816972, LOC104814564, LOC104800097, LOC104825515, LOC104804689, LOC104807587, LOC104806948, LOC104815863, LOC104800185, LOC104805275, LOC104826003, LOC104812866, LOC104823687,
LOC104806137, LOC104820007, LOC104801587, LOC104804875, LOC104820153, LOC104807449, LOC104820581, LOC104812129, LOC104807489, LOC104826159, LOC104815468, LOC104820862, TRNAA-AGC, LOC104812842, LOC104810365, LOC104809959, LOC104804183, LOC104820190, LOC104823854, LOC104825420, LOC104817755, LOC104807133, LOC104827695, LOC104810589, LOC104820861,
LOC104813996, LOC104811418, LOC104816566, LOC104810806, LOC104809061, LOC104808787, LOC104804468, LOC104826227, LOC104825078, LOC104817355, LOC104821333, LOC104807448, LOC104811287, LOC104818445, LOC104816385, LOC104819253, LOC104813550, LOC104814204, LOC104798950, LOC104825997, LOC104807576, LOC104800098, LOC104813778, TRNAW-CCA, LOC104819217,
LOC104826029, LOC104807872, LOC104802254, LOC104816097, LOC104821460, LOC104810925, LOC104804794, LOC104813361, LOC104816257, LOC104803888, LOC104799847, LOC104820660, LOC104822372, LOC104822456, LOC104820917, LOC104803216, LOC104812233, LOC104817209, LOC104819845, LOC104807867, LOC104823696, LOC104806204, LOC104821621, LOC104824707, LOC104805619,
LOC104810571, LOC104798828, LOC104819574, LOC104814090, LOC104810080, LOC104804380, LOC104806662, LOC104819509, LOC104823542, LOC104806806, LOC104807423, LOC104807501, LOC104820952, LOC104816099, LOC104798945, LOC104814612, LOC104799127, LOC104820775, LOC104818849, LOC104825772, LOC104798974, LOC104818350, LOC104807705, LOC104801458, LOC104802347,
LOC104811720, LOC104826426, LOC104802927, LOC104798741, LOC104822080, LOC104810572, LOC104810542, LOC104808095, LOC104808092, LOC104806062, LOC104815486, LOC104818127, LOC104804672, LOC104799532, LOC104808573, LOC104817531, LOC104820270, LOC104814320, LOC104813624, LOC104803806, LOC104818487, LOC104813410, LOC104798522, LOC104817762, LOC104804592,
LOC104800065, LOC104826884, LOC104804576, TRNAY-GUA, LOC104798569, LOC104825978, LOC104804033, LOC104810302, LOC104819322, LOC104808607, LOC104824058, LOC104815484, LOC104812006, LOC104827169, LOC104818108, LOC104803223, LOC104798489, LOC104804079, LOC104810527, LOC104815384, LOC104817265, LOC104817143, LOC104809881, LOC104825957, LOC104807553,
LOC104822664, LOC104799578, LOC104810142, LOC104801617, LOC104810083, LOC104817273, LOC104821777, LOC104805206, LOC104798540, LOC104803975, LOC104825130, LOC104807416, LOC104824843, LOC104801685, LOC104804372, LOC104813144, LOC104799313, LOC104803872, LOC104806788, LOC104812814, LOC104826257, LOC104826179, LOC104814862, LOC104809304, LOC104819757,
LOC104820991, LOC104827604, LOC104825012, LOC104818137, LOC104827347, LOC104800110, LOC104823677, LOC104812644, LOC104821111, LOC104811792, LOC104798832, LOC104802779, LOC104803571, LOC104798593, LOC104802639, LOC104822523, LOC104808539, LOC104799509, LOC104804218, LOC104800818, LOC104800510, LOC104823122, LOC104810929, LOC104815520, LOC104803505,
LOC104803945, LOC104814518, LOC104826990, LOC104822595, LOC104798373, LOC104821096, LOC104816666, LOC104819315, LOC104803072, LOC104819864, LOC104817497, LOC104798592, LOC104809669, LOC104817316, LOC104814394, LOC104804140, LOC104809518, LOC104812640, LOC104809072, LOC104821986, LOC104811708, LOC104813116, LOC104808560, LOC104801534, LOC104799737,
LOC104812752, LOC104804144, LOC104827016, LOC104801664, LOC104804538, LOC104815870, LOC104812889, LOC104808020, LOC104824289, LOC104826945, LOC104803979, LOC104812409, LOC104800230, LOC104803233, LOC104805949, LOC104805815, LOC104801754, LOC104812141, LOC104819852, LOC104800020, LOC104825918, LOC104825301, LOC104815006, LOC104820653, LOC104798953,
LOC104798386, LOC104808428, LOC104822493, LOC104807349, LOC104820590, LOC104820746, LOC104798441, LOC104823944, LOC104823081, LOC104821906, LOC104826589, LOC104826298, LOC104810187, LOC104803865, LOC104815457, LOC104813198, LOC104819874, LOC104815794, LOC104813141, LOC104816551, LOC104817180, LOC104802796, LOC104824827, LOC104818182, LOC104802735,
LOC104801954, LOC104824051, LOC104812807, LOC104800979, LOC104800868, LOC104827658, LOC104814830, LOC104819771, LOC104818186, LOC104825773, LOC104802827, LOC104817981, LOC104820728, LOC104818253, LOC104809326, LOC104821758, LOC104812766, LOC104802990, LOC104806756, LOC104802529, LOC104826013, LOC104821160, LOC104810347, LOC104803064, LOC104807940,
LOC104806864, LOC104798691, LOC104802066, LOC104825550, LOC104806421, LOC104800315, LOC104820601, TRNAF-GAA, LOC104826051, LOC104803777, LOC104802873, LOC104813735, LOC104824532, LOC104810926, LOC104808742, LOC104814638, LOC104800910, LOC104816288, LOC104813448, LOC104808641, LOC104799465, LOC104803883, LOC104810861, LOC104817409, LOC104821438,
LOC104823810, LOC104804811, LOC104811875, LOC104827336, LOC104824285, LOC104821297, LOC104802394, LOC104807403, LOC104823182, LOC104819024, LOC104815607, LOC104819390, LOC104823366, LOC104826592, LOC104824995, LOC104813969, LOC104801521, LOC104808803, LOC104815574, LOC104824645, LOC104805080, LOC104804128, LOC104809449, LOC104808732, LOC104800558,
TRNAP-AGG, LOC104814303, LOC104818085, LOC104810810, LOC104811866, LOC104814509, LOC104799621, LOC104810508, LOC104826004, LOC104800342, LOC104824761, TRNAV-AAC, LOC104810468, LOC104815439, LOC104825659, LOC104825110, LOC104823176, LOC104811605, LOC104814398, LOC104807660, LOC104820438, LOC104808724, LOC104826376, LOC104825303, LOC104823183,
LOC104825894, TRNAC-GCA, LOC104818505, LOC104803690, LOC104802600, LOC104806829, LOC104827262, LOC104809056, LOC104799310, LOC104815049, LOC104802912, LOC104822298, LOC104800086, LOC104799870, LOC104826955, LOC104823359, LOC104819340, LOC104819266, LOC104817933, LOC104819917, LOC104812824, LOC104806161, LOC104819519, LOC104801210, LOC104809308,
LOC104809977, LOC104813051, LOC104805742, LOC104827108, LOC104815073, LOC104820520, LOC104819582, LOC104821397, LOC104824709, LOC104821177, LOC104808274, LOC104823406, LOC104812919, LOC104813981, LOC104820965, LOC104819851, LOC104807962, LOC104808091, LOC104820978, LOC104827358, LOC104806946, LOC104801290, LOC104806482, LOC104811481, LOC104819804,
LOC104806178, LOC104801979, LOC104803864, LOC104809065, LOC104818643, LOC104802482, LOC104801696, LOC104827401, LOC104820015, LOC104807680, LOC104801181, LOC104826037, LOC104809962, LOC104803822, LOC104815785, LOC104804713, LOC104811045, LOC104801062, LOC104804764, LOC104803762, LOC104819858, LOC104813910, LOC104801456, LOC104807235, LOC104808226,
LOC104808354, LOC104801179, LOC104811977, LOC104825115, LOC104807261, LOC104827645, LOC104813444, LOC104821152, LOC104801339, LOC104816660, LOC104825158, LOC104807109, LOC104823706, LOC104804365, LOC104820589, LOC104826593, LOC104802077, LOC104798364, LOC104815696, LOC104819064, LOC104824752, LOC104816192, LOC104808227, LOC104826989, LOC104808037,
LOC104804264, LOC104822728, LOC104826226, LOC104798572, LOC104812713, LOC104825042, LOC104819665, LOC104818219, LOC104824451, LOC104825109, LOC104824738, LOC104806509, LOC104799218, LOC104827285, LOC104816653, LOC104820702, LOC104822233, LOC104801229, LOC104802806, LOC104819903, LOC104804375, LOC104801678, LOC104809012, LOC104802823, LOC104804795,
LOC104820393, LOC104815523, LOC104811642, LOC104818460, LOC104814067, LOC104815148, LOC104804582, LOC104802734, LOC104825672, LOC104823598, LOC104809705, LOC104803844, LOC104804696, LOC104811047, LOC104821162, LOC104809758, LOC104816534, LOC104802348, LOC104825930, LOC104805633, LOC104812954, LOC104810078, LOC104813357, LOC104821561, LOC104819518,
LOC104814704, LOC104824737, LOC104820418, LOC104811985, LOC104812947, LOC104804388, LOC104818453, LOC104807623, LOC104826729, LOC104814841, LOC104812100, LOC104815827, LOC104805276, LOC104811654, LOC104808344, LOC104809821, LOC104812410, LOC104808192, LOC104815972, LOC104813701, LOC104799162, LOC104823252, LOC104811383, LOC104798690, LOC104806749,
LOC104815593, LOC104808350, LOC104825939, LOC104823974, LOC104818437, LOC104816029, LOC104805470, LOC104801209, LOC104799657
